One subsystem of kma (Kluyveromyces_marxianus-GEM), a genome-scale metabolic model of Kluyveromyces marxianus: 31 reactions and 45 genes.

reaction | equation | compartment | EC | gene rule | PMID
R00341 C3 (ATP+Oxaloacetate=>ADP+Phosphoenolpyruvate+CO2) | ATP + oxaloacetate → ADP + CO2 + phosphoenolpyruvate | cytoplasm | - | PCK1_KLMA_30719 | -
R00200 C3 (ADP+Phosphoenolpyruvate=>ATP+Pyruvate) | ADP + phosphoenolpyruvate → ATP + pyruvate | cytoplasm | - | CDC19_KLMA_60219 | -
R00014 C3 (Pyruvate+Thiamindiphosphate=>2-(alpha-Hydroxyethyl)thiaminediphosphate+CO2) | pyruvate + TDP → 2-(alpha-hydroxyethyl)thiamine diphosphate + CO2 | cytoplasm | - | ILV2_KLMA_30105 or ILV6_KLMA_30148 or PDC1_KLMA_60075 | -
R00755 C3 (2-(alpha-Hydroxyethyl)thiaminediphosphate=>Acetaldehyde+Thiamindiphosphate) | 2-(alpha-hydroxyethyl)thiamine diphosphate → acetaldehyde + TDP | cytoplasm | - | PDC1_KLMA_60075 | -
R00710 C3 (Acetaldehyde+NAD++H2O<=>Acetate+NADH+H+) | acetaldehyde + H2O + NAD ⇌ acetate + H+ + NADH | cytoplasm | - | ALD2_KLMA_20673 or ALD4_KLMA_50012 or ALD5_KLMA_40404 or ALD6_KLMA_10742 or aldA_KLMA_20672 | -
R00235 C3 (ATP+Acetate+CoA=>AMP+Diphosphate+Acetyl-CoA) | acetate + ATP + CoA → acetyl-CoA + AMP + diphosphate | cytoplasm | - | ACS1_KLMA_30602 or ACS2_KLMA_50533 | -
R00711 C3 (Acetaldehyde+NADP++H2O<=>Acetate+NADPH+H+) | acetaldehyde + H2O + NADP(+) ⇌ acetate + H+ + NADPH | cytoplasm | - | ALD2_KLMA_20673 or ALD4_KLMA_50012 or ALD5_KLMA_40404 or ALD6_KLMA_10742 or aldA_KLMA_20672 | -
R00746 C3 (Acetaldehyde+NADPH+H+<=>Ethanol+NADP+) | acetaldehyde + H+ + NADPH ⇌ ethanol + NADP(+) | cytoplasm | - | ADH1_KLMA_40102 or ADH2_KLMA_40220 or ADH3_KLMA_80306 or ADH4_KLMA_20158 or ADH6_KLMA_80339 or GRE2_KLMA_60425 | -
R00754 C3 (Acetaldehyde+NADH+H+<=>Ethanol+NAD+) | acetaldehyde + H+ + NADH ⇌ ethanol + NAD | cytoplasm | - | ADH1_KLMA_40102 or ADH2_KLMA_40220 or ADH3_KLMA_80306 or ADH4_KLMA_20158 or ADH4a_KLMA_20005 or SFA1_KLMA_50315 or adh_KLMA_40624 | -
R00658 C3 (2-Phospho-D-glycerate<=>Phosphoenolpyruvate+H2O) | 2-phospho-D-glyceric acid ⇌ H2O + phosphoenolpyruvate | cytoplasm | - | ENO1_KLMA_10462 | -
R00710 C4 (Acetaldehyde+NAD++H2O<=>Acetate+NADH+H+) | acetaldehyde + H2O + NAD ⇌ acetate + H+ + NADH | mitochondrion | - | ALD2_KLMA_20673 or ALD4_KLMA_50012 or ALD5_KLMA_40404 or ALD6_KLMA_10742 or aldA_KLMA_20672 | -
R00711 C4 (Acetaldehyde+NADP++H2O<=>Acetate+NADPH+H+) | acetaldehyde + H2O + NADP(+) ⇌ acetate + H+ + NADPH | mitochondrion | - | ALD2_KLMA_20673 or ALD4_KLMA_50012 or ALD5_KLMA_40404 or ALD6_KLMA_10742 or aldA_KLMA_20672 | -
R00746 C4 (Acetaldehyde+NADPH+H+<=>Ethanol+NADP+) | acetaldehyde + H+ + NADPH ⇌ ethanol + NADP(+) | mitochondrion | - | ADH1_KLMA_40102 or ADH2_KLMA_40220 or ADH3_KLMA_80306 or ADH4_KLMA_20158 or ADH6_KLMA_80339 or GRE2_KLMA_60425 | -
R00754 C4 (Acetaldehyde+NADH+H+<=>Ethanol+NAD+) | acetaldehyde + H+ + NADH ⇌ ethanol + NAD | mitochondrion | - | ADH1_KLMA_40102 or ADH2_KLMA_40220 or ADH3_KLMA_80306 or ADH4_KLMA_20158 or ADH4a_KLMA_20005 or SFA1_KLMA_50315 or adh_KLMA_40624 | -
R00959 C3 (D-Glucose1-phosphate=>alpha-D-Glucose6-phosphate) | D-glucose 1-phosphate → alpha-D-glucose 6-phosphate | cytoplasm | - | PGM3_KLMA_80051 | -
R02739 C3 (alpha-D-Glucose6-phosphate<=>beta-D-Glucose6-phosphate) | alpha-D-glucose 6-phosphate ⇌ beta-D-glucose 6-phosphate | cytoplasm | 5.1.3.15, 5.3.1.9 | KLMA_30562 or PGI1_KLMA_10763 | -
R02740 C3 (alpha-D-Glucose6-phosphate<=>beta-D-Fructose6-phosphate) | alpha-D-glucose 6-phosphate ⇌ beta-D-fructose 6-phosphate | cytoplasm | - | PGI1_KLMA_10763 | -
R04779 C3 (ATP+beta-D-Fructose6-phosphate=>ADP+beta-D-Fructose1,6-bisphosphate) | ATP + beta-D-fructose 6-phosphate → ADP + beta-D-fructose 1,6-bisphosphate | cytoplasm | - | PFK2_KLMA_60461 and PFK1_KLMA_10341 | -
R01070 C3 (beta-D-Fructose1,6-bisphosphate<=>Glyceronephosphate+D-Glyceraldehyde3-phosphate) | beta-D-fructose 1,6-bisphosphate ⇌ D-glyceraldehyde 3-phosphate + dihydroxyacetone phosphate | cytoplasm | - | FBA1_KLMA_40388 | -
R01015 C3 (D-Glyceraldehyde3-phosphate<=>Glyceronephosphate) | D-glyceraldehyde 3-phosphate ⇌ dihydroxyacetone phosphate | cytoplasm | - | TPI1_KLMA_40125 | -
R01061 C3 (D-Glyceraldehyde3-phosphate+Orthophosphate+NAD+<=>3-Phospho-D-glyceroylphosphate+NADH+H+) | D-glyceraldehyde 3-phosphate + NAD + phosphate ⇌ 1,3-bisphospho-D-glycerate + H+ + NADH | cytoplasm | - | TDH1_KLMA_80059 or TDH2_KLMA_40218 or TDH3_KLMA_20296 | -
R01512 C3 (ATP+3-Phospho-D-glycerate<=>ADP+3-Phospho-D-glyceroylphosphate) | 3-phosphoglycerate + ATP ⇌ 1,3-bisphospho-D-glycerate + ADP | cytoplasm | - | PGK_KLMA_10540 | -
R04780 C3 (beta-D-Fructose1,6-bisphosphate+H2O=>beta-D-Fructose6-phosphate+Orthophosphate) | beta-D-fructose 1,6-bisphosphate + H2O → beta-D-fructose 6-phosphate + phosphate | cytoplasm | - | FBP1_KLMA_60452 | -
R01518 C3 (2-Phospho-D-glycerate<=>3-Phospho-D-glycerate) | 2-phospho-D-glyceric acid ⇌ 3-phosphoglycerate | cytoplasm | - | DET1_KLMA_40124 or GPM1_KLMA_20098 or GPM2_KLMA_10182 or KLMA_10305 | -
R01602 C3 (alpha-D-Glucose<=>beta-D-Glucose) | alpha-D-glucose ⇌ beta-D-glucose | cytoplasm | - | GAL10_KLMA_20332 | -
R01600 C3 (ATP+beta-D-Glucose=>ADP+beta-D-Glucose6-phosphate) | ATP + beta-D-glucose → ADP + beta-D-glucose 6-phosphate | cytoplasm | - | GLK1_KLMA_10051 | -
R01786 C3 (ATP+alpha-D-Glucose=>ADP+alpha-D-Glucose6-phosphate) | alpha-D-glucose + ATP → ADP + alpha-D-glucose 6-phosphate | cytoplasm | - | HXK1_KLMA_60412 | -
R02569 C4 (Acetyl-CoA+EnzymeN6-(dihydrolipoyl)lysine<=>CoA+[Dihydrolipoyllysine-residueacetyltransferase]S-acetyldihydrolipoyllysine) | acetyl-CoA + enzyme N6-(dihydrolipoyl)lysine ⇌ [dihydrolipoyllysine-residue acetyltransferase] S-acetyldihydrolipoyllysine + CoA | mitochondrion | - | LAT1_KLMA_60529 | -
R07618 C4 (EnzymeN6-(dihydrolipoyl)lysine+NAD+<=>EnzymeN6-(lipoyl)lysine+NADH+H+) | enzyme N6-(dihydrolipoyl)lysine + NAD ⇌ enzyme N6-(lipoyl)lysine + H+ + NADH | mitochondrion | - | LPD1_KLMA_60420 | -
R03270 C4 (2-(alpha-Hydroxyethyl)thiaminediphosphate+EnzymeN6-(lipoyl)lysine=>[Dihydrolipoyllysine-residueacetyltransferase]S-acetyldihydrolipoyllysine+Thiamindiphosphate) | 2-(alpha-hydroxyethyl)thiamine diphosphate + enzyme N6-(lipoyl)lysine → [dihydrolipoyllysine-residue acetyltransferase] S-acetyldihydrolipoyllysine + TDP | mitochondrion | - | PDB1_KLMA_20278 and PDA1_KLMA_20172 | -
R00014 C4 (Pyruvate+Thiamindiphosphate=>2-(alpha-Hydroxyethyl)thiaminediphosphate+CO2) | pyruvate + TDP → 2-(alpha-hydroxyethyl)thiamine diphosphate + CO2 | mitochondrion | - | PDB1_KLMA_20278 and PDA1_KLMA_20172 | -

Genes: ILV2_KLMA_30105, ILV6_KLMA_30148, PDC1_KLMA_60075, PDB1_KLMA_20278, PDA1_KLMA_20172, CDC19_KLMA_60219, ACS1_KLMA_30602, ACS2_KLMA_50533, PCK1_KLMA_30719, ENO1_KLMA_10462, ALD2_KLMA_20673, ALD4_KLMA_50012, ALD5_KLMA_40404, ALD6_KLMA_10742, aldA_KLMA_20672, ADH1_KLMA_40102, ADH2_KLMA_40220, ADH3_KLMA_80306, ADH4_KLMA_20158, ADH6_KLMA_80339, GRE2_KLMA_60425, ADH4a_KLMA_20005, SFA1_KLMA_50315, adh_KLMA_40624, PGM3_KLMA_80051, TPI1_KLMA_40125, TDH1_KLMA_80059, TDH2_KLMA_40218, TDH3_KLMA_20296, FBA1_KLMA_40388, PGK_KLMA_10540, DET1_KLMA_40124, GPM1_KLMA_20098, GPM2_KLMA_10182, KLMA_10305, GLK1_KLMA_10051, GAL10_KLMA_20332, HXK1_KLMA_60412, LAT1_KLMA_60529, KLMA_30562, PGI1_KLMA_10763, PFK2_KLMA_60461, PFK1_KLMA_10341, FBP1_KLMA_60452, LPD1_KLMA_60420

Subsystem: Glycolysis / Gluconeogenesis